Pathway: Thiamine metabolism - Streptomyces profundus
KEGG pathway sprf00730
Organism: Streptomyces profundus (Prokaryotes > Bacteria > Actinomycetota > Streptomyces)
Genes are placed on KEGG's reference pathway by orthology. The organism may not use every step.
Class: Metabolism > Metabolism of cofactors and vitamins

Thiamine biosynthesis, prokaryotes, AIR (+ DXP/glycine) => TMP/TPP (module M00895, partly present)
1) Sulfur-carrier protein => Adenylyl-[sulfur-carrier protein]. Reaction R07459. No gene is listed for this step.
2) Adenylyl-[sulfur-carrier protein] => Thiocarboxy-[sulfur-carrier protein]. Reaction R07461. No gene is listed for this step.
3) New starting compound: Glycine => Iminoglycine. Glycine + Oxygen <=> Iminoglycine + Hydrogen peroxide (R07463, EC 1.4.3.19). Catalysed by glycine oxidase: thiO (K4G22_05325), thiO (K4G22_29765).
4) 1-Deoxy-D-xylulose 5-phosphate + Iminoglycine + Thiocarboxy-[sulfur-carrier protein] => 2-[(2R,5Z)-2-Carboxy-4-methylthiazol-5(2H)-ylidene]ethyl phosphate. 1-Deoxy-D-xylulose 5-phosphate + Iminoglycine + Thiocarboxy-[sulfur-carrier protein] <=> 2-[(2R,5Z)-2-Carboxy-4-methylthiazol-5(2H)-ylidene]ethyl phosphate + Sulfur-carrier protein + 2 H2O (R10247, EC 2.8.1.10). Catalysed by thiazole synthase: K4G22_05335.
5) 2-[(2R,5Z)-2-Carboxy-4-methylthiazol-5(2H)-ylidene]ethyl phosphate => 2-(2-Carboxy-4-methylthiazol-5-yl)ethyl phosphate. Reaction R09977. No gene is listed for this step.
6) New starting compound: Aminoimidazole ribotide => 4-Amino-2-methyl-5-(phosphooxymethyl)pyrimidine. Aminoimidazole ribotide + S-Adenosyl-L-methionine <=> 4-Amino-2-methyl-5-(phosphooxymethyl)pyrimidine + 5'-Deoxyadenosine + L-Methionine + Formate + CO (R03472, EC 4.1.99.17). Catalysed by phosphomethylpyrimidine synthase: thiC (K4G22_15115).
7) 4-Amino-2-methyl-5-(phosphooxymethyl)pyrimidine => 4-Amino-5-hydroxymethyl-2-methylpyrimidine diphosphate. ATP + 4-Amino-2-methyl-5-(phosphooxymethyl)pyrimidine <=> ADP + 4-Amino-5-hydroxymethyl-2-methylpyrimidine diphosphate (R04509, EC 2.7.4.7). Catalysed by hydroxymethylpyrimidine/phosphomethylpyrimidine kinase: thiD (K4G22_23840).
8) 4-Amino-5-hydroxymethyl-2-methylpyrimidine diphosphate + 2-(2-Carboxy-4-methylthiazol-5-yl)ethyl phosphate => Thiamin monophosphate. 4-Amino-5-hydroxymethyl-2-methylpyrimidine diphosphate + 2-(2-Carboxy-4-methylthiazol-5-yl)ethyl phosphate <=> Thiamin monophosphate + Diphosphate + CO2 (R10712, EC 2.5.1.3). Catalysed by thiamine-phosphate pyrophosphorylase: thiE (K4G22_05290).
9) Thiamin monophosphate => Thiamin diphosphate. ATP + Thiamin monophosphate <=> ADP + Thiamin diphosphate (R00617, EC 2.7.4.16). Catalysed by thiamine-monophosphate kinase: K4G22_23835.

Thiamine salvage pathway, HMP/HET => TMP (module M00899, partly present)
1) 5-(2-Hydroxyethyl)-4-methylthiazole => 4-Methyl-5-(2-phosphooxyethyl)thiazole. Reaction R04448. No gene is listed for this step.
2) New starting compound: 4-Amino-5-hydroxymethyl-2-methylpyrimidine => 4-Amino-2-methyl-5-(phosphooxymethyl)pyrimidine. ATP + 4-Amino-5-hydroxymethyl-2-methylpyrimidine <=> ADP + 4-Amino-2-methyl-5-(phosphooxymethyl)pyrimidine (R03471, EC 2.7.1.49). Catalysed by hydroxymethylpyrimidine/phosphomethylpyrimidine kinase: thiD.
3) 4-Amino-2-methyl-5-(phosphooxymethyl)pyrimidine => 4-Amino-5-hydroxymethyl-2-methylpyrimidine diphosphate. Reaction R04509 (thiD), as in step 7 of module M00895.
4) 4-Amino-5-hydroxymethyl-2-methylpyrimidine diphosphate + 4-Methyl-5-(2-phosphooxyethyl)thiazole => Thiamin monophosphate. 4-Amino-5-hydroxymethyl-2-methylpyrimidine diphosphate + 4-Methyl-5-(2-phosphooxyethyl)thiazole <=> Diphosphate + Thiamin monophosphate (R03223, EC 2.5.1.3). Catalysed by thiamine-phosphate pyrophosphorylase: thiE.

Further reactions
  Thiamin monophosphate => Thiamine. Thiamin monophosphate + H2O <=> Thiamine + Orthophosphate (R02135, EC 3.1.3.100). Catalysed by ribosome biogenesis GTPase / thiamine phosphate phosphatase: rsgA (K4G22_05680), rsgA (K4G22_08715).
  Thiamin diphosphate => Thiamin monophosphate. Thiamin diphosphate + H2O <=> Thiamin monophosphate + Orthophosphate (R00615, EC 3.6.1.-). Catalysed by ribosome biogenesis GTPase / thiamine phosphate phosphatase: rsgA.
  Thiamin diphosphate => Thiamin triphosphate. Thiamin diphosphate + ADP <=> Thiamin triphosphate + AMP (R11319, EC 2.7.4.3). Catalysed by adenylate kinase: K4G22_10690.
  D-Glyceraldehyde 3-phosphate + Pyruvate => 1-Deoxy-D-xylulose 5-phosphate. Pyruvate + D-Glyceraldehyde 3-phosphate <=> 1-Deoxy-D-xylulose 5-phosphate + CO2 (R05636, EC 2.2.1.7). Catalysed by 1-deoxy-D-xylulose-5-phosphate synthase: dxs (K4G22_25025).
  [Enzyme]-cysteine + L-Cysteine => [Enzyme]-S-sulfanylcysteine. [Enzyme]-cysteine + L-Cysteine <=> [Enzyme]-S-sulfanylcysteine + L-Alanine (R07460, EC 2.8.1.7). Catalysed by cysteine desulfurase: K4G22_05505, K4G22_23520.
